Organism: Eucalyptus grandis
Source: MapMan bin assignment (PLAZA 5.0)

Genes assigned to this bin (2):
- LOC104449439 (chloroplastic group IIB intron splicing facilitator CRS2-B, chloroplastic)
- LOC104422111 (chloroplastic group IIB intron splicing facilitator CRS2-B, chloroplastic)

MapMan bin: RNA processing > organelle machinery > pre-mRNA splicing > plastidial RNA splicing > group-II intron splicing > CRS2-CAF splicing factor complexes > component CRS2
Identifier: 16.11.4.1.1.9.1
Parent bin: RNA processing > organelle machinery > pre-mRNA splicing > plastidial RNA splicing > group-II intron splicing > CRS2-CAF splicing factor complexes
